# RNA biosynthesis > RNA polymerase II-dependent transcription > transcription co-activation > SAGA complex > SPT recruitment module > component HAF/TAF1

Organism: Arabidopsis thaliana
Source: MapMan bin assignment (MapMan store resource 532)

Genes assigned to this bin (2):
- HAF01 (HAC13 protein (HAC13))
- HAF2 (histone acetyltransferase of the TAFII250 family 2)

Identifier: 15.3.4.3.3.4
Parent bin: RNA biosynthesis > RNA polymerase II-dependent transcription > transcription co-activation > SAGA complex > SPT recruitment module
